# Ribosome biogenesis in eukaryotes - Acipenser ruthenus (sterlet)
KEGG pathway arut03008
Organism: Acipenser ruthenus (sterlet) (Eukaryotes > Animals > Fishes > other Actinopterygii)
The steps and any description are KEGG's general ones. This genome's genes are matched to them by orthology.
Class: Genetic Information Processing > Translation

[Genes]
* pop1 (117435643): ribonucleases P/MRP protein subunit POP1 [K01164; EC 3.1.26.5]
* 117401810: large subunit 5.8S ribosomal RNA [K01986]
* 117427216: 5.8S ribosomal RNA [K01986]
* zgc:86598 (117394445): casein kinase II subunit alpha-like [K03097; EC 2.7.11.1]
* 117400491: casein kinase II subunit alpha-like [K03097; EC 2.7.11.1]
* csnk2a2b (117424124): casein kinase II subunit alpha' [K03097; EC 2.7.11.1]
* 117425150: casein kinase II subunit alpha'-like [K03097; EC 2.7.11.1]
* 117431472: casein kinase II subunit alpha isoform X1 [K03097; EC 2.7.11.1]
* 117968459: casein kinase II subunit alpha isoform X1 [K03097; EC 2.7.11.1]
* 117970024: casein kinase II subunit alpha-like isoform X1 [K03097; EC 2.7.11.1]
* 117433984: casein kinase II subunit beta [K03115]
* 117971090: casein kinase II subunit beta [K03115]
* 117425231: eukaryotic translation initiation factor 6 [K03264]
* 117434075: eukaryotic translation initiation factor 6 [K03264]
* 117426868: ribonuclease P/MRP protein subunit POP5-like [K03537; EC 3.1.26.5]
* 117963142: ribonuclease P/MRP protein subunit POP5-like [K03537; EC 3.1.26.5]
* pop4 (117424140): ribonuclease P protein subunit p29 [K03538; EC 3.1.26.5]
* rpp30 (117415176): ribonuclease P protein subunit p30 isoform X1 [K03539; EC 3.1.26.5]
* 117399785: ribonuclease 3-like [K03685; EC 3.1.26.3]
* 117435344: ribonuclease 3-like isoform X2 [K03685; EC 3.1.26.3]
* gtpbp4 (117394266): nucleolar GTP-binding protein [K06943]
* 117400345: nucleolar GTP-binding protein [K06943]
* riok1 (117399320): serine/threonine-protein kinase RIO1 [K07178; EC 2.7.11.1]
* 117403569: serine/threonine-protein kinase RIO2-like [K07179; EC 2.7.11.1]
* 117403898: serine/threonine-protein kinase RIO2-like [K07179; EC 2.7.11.1]
* 117426293: GTP-binding nuclear protein Ran [K07936]
* 117427778: GTP-binding nuclear protein Ran [K07936]
* 117409389: RNA 3'-terminal phosphate cyclase-like protein [K11108]
* nop10 (117398947): H/ACA ribonucleoprotein complex subunit 3 [K11130]
* dkc1 (117430573): H/ACA ribonucleoprotein complex subunit 4 [K11131; EC 5.4.99.-]
* 117417028: 5'-3' exoribonuclease 1-like isoform X1 [K12618; EC 3.1.13.-]
* xrn1 (117423034): 5'-3' exoribonuclease 1 isoform X1 [K12618; EC 3.1.13.-]
* 117402898: 5'-3' exoribonuclease 2-like isoform X1 [K12619; EC 3.1.13.-]
* 117410974: 5'-3' exoribonuclease 2-like isoform X1 [K12619; EC 3.1.13.-]
* 117397135: oligoribonuclease, mitochondrial [K13288; EC 3.1.-.-]
* 117966682: oligoribonuclease, mitochondrial-like [K13288; EC 3.1.-.-]
* 117412021: NTF2-related export protein 2-like [K14285]
* 117430267: NTF2-related export protein 2-like [K14285]
* 117402968: exportin-1-like [K14290]
* 117410930: exportin-1 isoform X1 [K14290]
* 117395653: small nucleolar RNA SNORD3 [K14483]
* 117395654: small nucleolar RNA SNORD3 [K14483]
* 117395660: small nucleolar RNA SNORD3 [K14483]
* 117395661: small nucleolar RNA SNORD3 [K14483]
* 117395663: small nucleolar RNA SNORD3 [K14483]
* 117395665: small nucleolar RNA SNORD3 [K14483]
* 117395674: small nucleolar RNA SNORD3 [K14483]
* 117395679: small nucleolar RNA SNORD3 [K14483]
* 117395683: small nucleolar RNA SNORD3 [K14483]
* 117395685: small nucleolar RNA SNORD3 [K14483]
* 117395688: small nucleolar RNA SNORD3 [K14483]
* 117395691: small nucleolar RNA SNORD3 [K14483]
* 117395693: small nucleolar RNA SNORD3 [K14483]
* 117395697: small nucleolar RNA SNORD3 [K14483]
* 117395701: small nucleolar RNA SNORD3 [K14483]
* 117395703: small nucleolar RNA SNORD3 [K14483]
* 117395704: small nucleolar RNA SNORD3 [K14483]
* 117395707: small nucleolar RNA SNORD3 [K14483]
* 117395708: small nucleolar RNA SNORD3 [K14483]
* 117395710: small nucleolar RNA SNORD3 [K14483]
* 117395714: small nucleolar RNA SNORD3 [K14483]
* 117395718: small nucleolar RNA SNORD3 [K14483]
* 117395730: small nucleolar RNA SNORD3 [K14483]
* 117395731: small nucleolar RNA SNORD3 [K14483]
* 117395732: small nucleolar RNA SNORD3 [K14483]
* 117395733: small nucleolar RNA SNORD3 [K14483]
* 117395734: small nucleolar RNA SNORD3 [K14483]
* 117395735: small nucleolar RNA SNORD3 [K14483]
* 117395739: small nucleolar RNA SNORD3 [K14483]
* 117395745: small nucleolar RNA SNORD3 [K14483]
* 117395753: small nucleolar RNA SNORD3 [K14483]
* 117395754: small nucleolar RNA SNORD3 [K14483]
* 117395755: small nucleolar RNA SNORD3 [K14483]
* 117395761: small nucleolar RNA SNORD3 [K14483]
* 117395763: small nucleolar RNA SNORD3 [K14483]
* 117395776: small nucleolar RNA SNORD3 [K14483]
* 117395777: small nucleolar RNA SNORD3 [K14483]
* 117395778: small nucleolar RNA SNORD3 [K14483]
* 117395779: small nucleolar RNA SNORD3 [K14483]
* 117395780: small nucleolar RNA SNORD3 [K14483]
* 117395795: small nucleolar RNA SNORD3 [K14483]
* 117395797: small nucleolar RNA SNORD3 [K14483]
* 117395799: small nucleolar RNA SNORD3 [K14483]
* 117395801: small nucleolar RNA SNORD3 [K14483]
* 117395809: small nucleolar RNA SNORD3 [K14483]
* 117395812: small nucleolar RNA SNORD3 [K14483]
* 117395813: small nucleolar RNA SNORD3 [K14483]
* 117395817: small nucleolar RNA SNORD3 [K14483]
* 117395819: small nucleolar RNA SNORD3 [K14483]
* 117395825: small nucleolar RNA SNORD3 [K14483]
* 117399701: small nucleolar RNA SNORD3 [K14483]
* 117399707: small nucleolar RNA SNORD3 [K14483]
* 117403448: small nucleolar RNA SNORD3 [K14483]
* 117409885: small nucleolar RNA SNORD3 [K14483]
* 117413515: small nucleolar RNA SNORD3 [K14483]
* 117413516: small nucleolar RNA SNORD3 [K14483]
* 117413517: small nucleolar RNA SNORD3 [K14483]
* 117415505: small nucleolar RNA SNORD3 [K14483]
* 117415517: small nucleolar RNA SNORD3 [K14483]
* 117418716: small nucleolar RNA SNORD3 [K14483]
* 117419296: small nucleolar RNA SNORD3 [K14483]
* 117419301: small nucleolar RNA SNORD3 [K14483]
* 117419302: small nucleolar RNA SNORD3 [K14483]
* 117419303: small nucleolar RNA SNORD3 [K14483]
* 117420184: small nucleolar RNA SNORD3 [K14483]
* 117420189: small nucleolar RNA SNORD3 [K14483]
* 117420190: small nucleolar RNA SNORD3 [K14483]
* 117421279: small nucleolar RNA SNORD3 [K14483]
* 117421321: small nucleolar RNA SNORD3 [K14483]
* 117421389: small nucleolar RNA SNORD3 [K14483]
* 117421459: small nucleolar RNA SNORD3 [K14483]
* 117421662: small nucleolar RNA SNORD3 [K14483]
* 117421671: small nucleolar RNA SNORD3 [K14483]
* 117421674: small nucleolar RNA SNORD3 [K14483]
* 117421675: small nucleolar RNA SNORD3 [K14483]
* 117421811: small nucleolar RNA SNORD3 [K14483]
* 117421849: small nucleolar RNA SNORD3 [K14483]
* 117421888: small nucleolar RNA SNORD3 [K14483]
* 117421928: small nucleolar RNA SNORD3 [K14483]
* 117422016: small nucleolar RNA SNORD3 [K14483]
* 117422164: small nucleolar RNA SNORD3 [K14483]
* 117422324: small nucleolar RNA SNORD3 [K14483]
* 117422361: small nucleolar RNA SNORD3 [K14483]
* 117422399: small nucleolar RNA SNORD3 [K14483]
* 117422767: small nucleolar RNA SNORD3 [K14483]
* 117422769: small nucleolar RNA SNORD3 [K14483]
* 117422771: small nucleolar RNA SNORD3 [K14483]
* 117422772: small nucleolar RNA SNORD3 [K14483]
* 117422773: small nucleolar RNA SNORD3 [K14483]
* 117422774: small nucleolar RNA SNORD3 [K14483]
* 117424897: small nucleolar RNA SNORD3 [K14483]
* 117427219: small nucleolar RNA SNORD3 [K14483]
* 117427220: small nucleolar RNA SNORD3 [K14483]
* 117428577: small nucleolar RNA SNORD3 [K14483]
* 117428607: small nucleolar RNA SNORD3 [K14483]
* 117428608: small nucleolar RNA SNORD3 [K14483]
* 117429962: small nucleolar RNA SNORD3 [K14483]
* 117429973: small nucleolar RNA SNORD3 [K14483]
* 117430030: small nucleolar RNA SNORD3 [K14483]
* 117434505: small nucleolar RNA SNORD3 [K14483]
* 117434534: small nucleolar RNA SNORD3 [K14483]
* 117434547: small nucleolar RNA SNORD3 [K14483]
* 117434559: small nucleolar RNA SNORD3 [K14483]
* 117434565: small nucleolar RNA SNORD3 [K14483]
* 117434573: small nucleolar RNA SNORD3 [K14483]
* 117434575: small nucleolar RNA SNORD3 [K14483]
* 117434582: small nucleolar RNA SNORD3 [K14483]
* 117434599: small nucleolar RNA SNORD3 [K14483]
* 117434606: small nucleolar RNA SNORD3 [K14483]
* 117434612: small nucleolar RNA SNORD3 [K14483]
* 117434696: small nucleolar RNA SNORD3 [K14483]
* 117964356: small nucleolar RNA SNORD3 [K14483]
* 117964541: small nucleolar RNA SNORD3 [K14483]
* 117965271: small nucleolar RNA SNORD3 [K14483]
* 117965272: small nucleolar RNA SNORD3 [K14483]
* 117965273: small nucleolar RNA SNORD3 [K14483]
* 117965274: small nucleolar RNA SNORD3 [K14483]
* 117965275: small nucleolar RNA SNORD3 [K14483]
* 117965277: small nucleolar RNA SNORD3 [K14483]
* 117965278: small nucleolar RNA SNORD3 [K14483]
* 117965281: small nucleolar RNA SNORD3 [K14483]
* 117965282: small nucleolar RNA SNORD3 [K14483]
* 117965283: small nucleolar RNA SNORD3 [K14483]
* 117965284: small nucleolar RNA SNORD3 [K14483]
* 117965285: small nucleolar RNA SNORD3 [K14483]
* 117965286: small nucleolar RNA SNORD3 [K14483]
* 117965287: small nucleolar RNA SNORD3 [K14483]
* 117965289: small nucleolar RNA SNORD3 [K14483]
* 117965290: small nucleolar RNA SNORD3 [K14483]
* 117965291: small nucleolar RNA SNORD3 [K14483]
* 117965292: small nucleolar RNA SNORD3 [K14483]
* 117965294: small nucleolar RNA SNORD3 [K14483]
* 117965295: small nucleolar RNA SNORD3 [K14483]
* 117965296: small nucleolar RNA SNORD3 [K14483]
* 117965297: small nucleolar RNA SNORD3 [K14483]
* 117965301: small nucleolar RNA SNORD3 [K14483]
* 117965302: small nucleolar RNA SNORD3 [K14483]
* 117965303: small nucleolar RNA SNORD3 [K14483]
* 117965305: small nucleolar RNA SNORD3 [K14483]
* 117965306: small nucleolar RNA SNORD3 [K14483]
* 117965307: small nucleolar RNA SNORD3 [K14483]
* 117965308: small nucleolar RNA SNORD3 [K14483]
* 117965309: small nucleolar RNA SNORD3 [K14483]
* 117965310: small nucleolar RNA SNORD3 [K14483]
* 117965311: small nucleolar RNA SNORD3 [K14483]
* 117965312: small nucleolar RNA SNORD3 [K14483]
* 117965313: small nucleolar RNA SNORD3 [K14483]
* 117965314: small nucleolar RNA SNORD3 [K14483]
* 117968372: small nucleolar RNA SNORD3 [K14483]
* 117968373: small nucleolar RNA SNORD3 [K14483]
* 117968374: small nucleolar RNA SNORD3 [K14483]
* 117968382: small nucleolar RNA SNORD3 [K14483]
* 117968383: small nucleolar RNA SNORD3 [K14483]
* 117968395: small nucleolar RNA SNORD3 [K14483]
* 117968396: small nucleolar RNA SNORD3 [K14483]
* 117968397: small nucleolar RNA SNORD3 [K14483]
* 117968398: small nucleolar RNA SNORD3 [K14483]
* 117968399: small nucleolar RNA SNORD3 [K14483]
* 117968438: small nucleolar RNA SNORD3 [K14483]
* 117968663: small nucleolar RNA SNORD3 [K14483]
* 117968976: small nucleolar RNA SNORD3 [K14483]
* 117968983: small nucleolar RNA SNORD3 [K14483]
* 117968984: small nucleolar RNA SNORD3 [K14483]
* 117968989: small nucleolar RNA SNORD3 [K14483]
* 117968990: small nucleolar RNA SNORD3 [K14483]
* 117969003: small nucleolar RNA SNORD3 [K14483]
* 117969004: small nucleolar RNA SNORD3 [K14483]
* 117969005: small nucleolar RNA SNORD3 [K14483]
* 117969016: small nucleolar RNA SNORD3 [K14483]
* 117969017: small nucleolar RNA SNORD3 [K14483]
* 117969018: small nucleolar RNA SNORD3 [K14483]
* 117969019: small nucleolar RNA SNORD3 [K14483]
* 117969067: small nucleolar RNA SNORD3 [K14483]
* 117969068: small nucleolar RNA SNORD3 [K14483]
* 117969075: small nucleolar RNA SNORD3 [K14483]
* 117969076: small nucleolar RNA SNORD3 [K14483]
* 117969148: small nucleolar RNA SNORD3 [K14483]
* 117969149: small nucleolar RNA SNORD3 [K14483]
* 117969150: small nucleolar RNA SNORD3 [K14483]
* 117969151: small nucleolar RNA SNORD3 [K14483]
* 117969152: small nucleolar RNA SNORD3 [K14483]
* 117969171: small nucleolar RNA SNORD3 [K14483]
* 117969172: small nucleolar RNA SNORD3 [K14483]
* 117969173: small nucleolar RNA SNORD3 [K14483]
* 117969174: small nucleolar RNA SNORD3 [K14483]
* 117969175: small nucleolar RNA SNORD3 [K14483]
* 117969176: small nucleolar RNA SNORD3 [K14483]
* 117969177: small nucleolar RNA SNORD3 [K14483]
* 117969178: small nucleolar RNA SNORD3 [K14483]
* 117969179: small nucleolar RNA SNORD3 [K14483]
* 117969180: small nucleolar RNA SNORD3 [K14483]
* 117969285: small nucleolar RNA SNORD3 [K14483]
* 117969286: small nucleolar RNA SNORD3 [K14483]
* 117969287: small nucleolar RNA SNORD3 [K14483]
* 117969288: small nucleolar RNA SNORD3 [K14483]
* 117969300: small nucleolar RNA SNORD3 [K14483]
* 117969301: small nucleolar RNA SNORD3 [K14483]
* 117969302: small nucleolar RNA SNORD3 [K14483]
* 117969303: small nucleolar RNA SNORD3 [K14483]
* 117969329: small nucleolar RNA SNORD3 [K14483]
* 117969340: small nucleolar RNA SNORD3 [K14483]
* 117969408: small nucleolar RNA SNORD3 [K14483]
* 117969418: small nucleolar RNA SNORD3 [K14483]
* 117969419: small nucleolar RNA SNORD3 [K14483]
* 117969420: small nucleolar RNA SNORD3 [K14483]
* 117969432: small nucleolar RNA SNORD3 [K14483]
* 117969433: small nucleolar RNA SNORD3 [K14483]
* 117969434: small nucleolar RNA SNORD3 [K14483]
* 117969435: small nucleolar RNA SNORD3 [K14483]
* 117969436: small nucleolar RNA SNORD3 [K14483]
* 117969437: small nucleolar RNA SNORD3 [K14483]
* 117969456: small nucleolar RNA SNORD3 [K14483]
* 117969457: small nucleolar RNA SNORD3 [K14483]
* 117969458: small nucleolar RNA SNORD3 [K14483]
* 117969459: small nucleolar RNA SNORD3 [K14483]
* 117969460: small nucleolar RNA SNORD3 [K14483]
* 117969461: small nucleolar RNA SNORD3 [K14483]
* 117969462: small nucleolar RNA SNORD3 [K14483]
* 117969463: small nucleolar RNA SNORD3 [K14483]
* 117969464: small nucleolar RNA SNORD3 [K14483]
* 117969566: small nucleolar RNA SNORD3 [K14483]
* 117969567: small nucleolar RNA SNORD3 [K14483]
* 117969568: small nucleolar RNA SNORD3 [K14483]
* 117969569: small nucleolar RNA SNORD3 [K14483]
* 117969580: small nucleolar RNA SNORD3 [K14483]
* 117969581: small nucleolar RNA SNORD3 [K14483]
* 117969582: small nucleolar RNA SNORD3 [K14483]
* 117969583: small nucleolar RNA SNORD3 [K14483]
* 117969584: small nucleolar RNA SNORD3 [K14483]
* 117969585: small nucleolar RNA SNORD3 [K14483]
* 117969608: small nucleolar RNA SNORD3 [K14483]
* 117969627: small nucleolar RNA SNORD3 [K14483]
* 117969634: small nucleolar RNA SNORD3 [K14483]
* 117969635: small nucleolar RNA SNORD3 [K14483]
* 117969636: small nucleolar RNA SNORD3 [K14483]
* 117969674: small nucleolar RNA SNORD3 [K14483]
* 117969934: small nucleolar RNA SNORD3 [K14483]
* 117970035: small nucleolar RNA SNORD3 [K14483]
* 117970044: small nucleolar RNA SNORD3 [K14483]
* 117970045: small nucleolar RNA SNORD3 [K14483]
* 117970046: small nucleolar RNA SNORD3 [K14483]
* 117970131: small nucleolar RNA SNORD3 [K14483]
* 117970200: small nucleolar RNA SNORD3 [K14483]
* 117970229: small nucleolar RNA SNORD3 [K14483]
* 117970297: small nucleolar RNA SNORD3 [K14483]
* 117970298: small nucleolar RNA SNORD3 [K14483]
* 117970304: small nucleolar RNA SNORD3 [K14483]
* 117970468: small nucleolar RNA SNORD3 [K14483]
* 117970561: small nucleolar RNA SNORD3 [K14483]
* 117970636: small nucleolar RNA SNORD3 [K14483]
* 117970638: small nucleolar RNA SNORD3 [K14483]
* 117970639: small nucleolar RNA SNORD3 [K14483]
* 117970716: small nucleolar RNA SNORD3 [K14483]
* 117970779: small nucleolar RNA SNORD3 [K14483]
* 117970780: small nucleolar RNA SNORD3 [K14483]
* 117970781: small nucleolar RNA SNORD3 [K14483]
* 117971413: small nucleolar RNA SNORD3 [K14483]
* 117971461: small nucleolar RNA SNORD3 [K14483]
* 117971462: small nucleolar RNA SNORD3 [K14483]
* 117971463: small nucleolar RNA SNORD3 [K14483]
* 117971464: small nucleolar RNA SNORD3 [K14483]
* 117971466: small nucleolar RNA SNORD3 [K14483]
* 117971489: small nucleolar RNA SNORD3 [K14483]
* 117971490: small nucleolar RNA SNORD3 [K14483]
* 117971491: small nucleolar RNA SNORD3 [K14483]
* 117971492: small nucleolar RNA SNORD3 [K14483]
* 117971502: small nucleolar RNA SNORD3 [K14483]
* 117971748: small nucleolar RNA SNORD3 [K14483]
* 117971749: small nucleolar RNA SNORD3 [K14483]
* 117971750: small nucleolar RNA SNORD3 [K14483]
* 117971751: small nucleolar RNA SNORD3 [K14483]
* 117971752: small nucleolar RNA SNORD3 [K14483]
* 117971753: small nucleolar RNA SNORD3 [K14483]
* 117971754: small nucleolar RNA SNORD3 [K14483]
* 117971783: small nucleolar RNA SNORD3 [K14483]
* 117971784: small nucleolar RNA SNORD3 [K14483]
* 117971785: small nucleolar RNA SNORD3 [K14483]
* 117971786: small nucleolar RNA SNORD3 [K14483]
* 117971787: small nucleolar RNA SNORD3 [K14483]
* 117971788: small nucleolar RNA SNORD3 [K14483]
* 117972276: small nucleolar RNA SNORD3 [K14483]
* 117972277: small nucleolar RNA SNORD3 [K14483]
* 117394462: ribonuclease P protein subunit p38-like isoform X1 [K14523; EC 3.1.26.5]
* rpp38 (117400627): ribonuclease P protein subunit p38 [K14523; EC 3.1.26.5]
* 117394506: ribonuclease P protein subunit p25-like protein [K14525; EC 3.1.26.5]
* 117400579: ribonuclease P protein subunit p25-like protein [K14525; EC 3.1.26.5]
* rpp25a (117428539): ribonuclease P protein subunit p25a [K14525; EC 3.1.26.5]
* 117429935: ribonuclease P protein subunit p25-like protein [K14525; EC 3.1.26.5]
* 117404644: ribonuclease P protein subunit p20 [K14527; EC 3.1.26.5]
* 117967911: ribonuclease P protein subunit p20-like [K14527; EC 3.1.26.5]
* rpp40 (117394160): ribonuclease P protein subunit p40 [K14530; EC 3.1.26.5]
* 117427754: elongation factor-like GTPase 1 [K14536; EC 3.6.5.-]
* 117964192: elongation factor-like GTPase 1 [K14536; EC 3.6.5.-]
* 117413484: nucleolar GTP-binding protein 2-like [K14537]
* 117404057: nucleolar protein 6 [K14544]
* 117967992: ribosomal RNA-processing protein 7 homolog A-like [K14545]
* wdr43 (117402291): U3 small nucleolar RNA-associated protein 5 [K14546]
* wdr43 (117411507): U3 small nucleolar RNA-associated protein 5 [K14546]
* heatr1 (117411605): U3 small nucleolar RNA-associated protein 10 [K14550]
* wdr75 (117406844): NET1-associated nuclear protein 1 (U3 small nucleolar RNA-associated protein 17) [K14552]
* 117426281: NET1-associated nuclear protein 1 (U3 small nucleolar RNA-associated protein 17) [K14552]
* 117422870: U3 small nucleolar RNA-associated protein 18 [K14553]
* wdr36 (117409518): U3 small nucleolar RNA-associated protein 21 [K14554]
* 117417932: U3 small nucleolar RNA-associated protein 13 [K14555]
* tbl3 (117431234): U3 small nucleolar RNA-associated protein 13 [K14555]
* 117423750: U3 small nucleolar RNA-associated protein 6 [K14557]
* utp6 (117424097): U3 small nucleolar RNA-associated protein 6 [K14557]
* pwp2h (117406667): periodic tryptophan protein 2 [K14558]
* 117428197: U3 small nucleolar ribonucleoprotein protein MPP10-like isoform X1 [K14559]
* 117963104: U3 small nucleolar ribonucleoprotein protein MPP10-like isoform X1 [K14559]
* imp3 (117407577): U3 small nucleolar ribonucleoprotein protein IMP3 [K14560]
* 117973212: U3 small nucleolar ribonucleoprotein protein IMP3 [K14560]
* imp4 (117401773): U3 small nucleolar ribonucleoprotein protein IMP4 [K14561]
* 117963339: U3 small nucleolar RNA-associated protein 14 homolog A-like isoform X1 [K14567]
* emg1 (117425251): ribosomal RNA small subunit methyltransferase NEP1 [K14568; EC 2.1.1.260]
* 117417974: RNA exonuclease 5-like [K14570; EC 3.1.-.-]
* mdn1 (117411021): midasin [K14572]
* rbm28 (117419936): nucleolar protein 4 [K14573]
* afg2a (117421142): ATPase family gene 2 protein homolog A [K14575]
* 117403624: adenylate kinase isoenzyme 6-like [K18532; EC 2.7.4.3]
* 117973499: adenylate kinase isoenzyme 6-like [K18532; EC 2.7.4.3]
